A KEGG organism pathway
Organism: Nocardioides panacis (Prokaryotes > Bacteria > Actinomycetota > Nocardioides)
Derived from the reference map by orthology, which does not show that the pathway is active here.

## Interactions and regulation (reference wiring, genes placed by orthology)
  KRR39_22905 [regX3] induces expression of pstS.
  Potassium cation activates KRR39_19825 [kdpD].
  KRR39_19825 [kdpD] activates KRR39_19820 [kdpE] by phosphorylation.
  KRR39_12895 [desK] activates KRR39_12890 [desR] by phosphorylation.
  KRR39_21205 [mprB] activates KRR39_21210 [mprA] by phosphorylation.
  KRR39_21210 [mprA] induces expression of KRR39_01325 [pepD]/KRR39_21200 [pepD].
  CO is linked to KRR39_03165 [devS] (relation type not given).
  KRR39_03165 [devS] activates KRR39_03170 [devR] by phosphorylation.
  Nitric oxide is linked to KRR39_03165 [devS] (relation type not given).
  KRR39_14535 [mtrB] activates KRR39_14540 [mtrA] by phosphorylation.
  KRR39_04405 [glnD] activates KRR39_04395 [glnB]/KRR39_04400 [glnB].

## Genes
  KRR39_22905: response regulator transcription factor [K07776]
  pstS (KRR39_22490): phosphate ABC transporter substrate-binding protein PstS [K02040]
  KRR39_00985: flagellin [K02406]
  KRR39_00980: FliA/WhiG family RNA polymerase sigma factor [K02405]
  KRR39_11860: FliA/WhiG family RNA polymerase sigma factor [K02405]
  KRR39_01070: flagellar motor protein [K02556]
  KRR39_19825: DUF4118 domain-containing protein [K07646; EC 2.7.13.3]
  KRR39_19820: response regulator [K07667]
  KRR39_05000: tripartite tricarboxylate transporter permease [K07793]
  KRR39_05005: tripartite tricarboxylate transporter TctB family protein [K07794]
  KRR39_05010: PhnD/SsuA/transferrin family substrate-binding protein [K07795]
  KRR39_07490: COX15/CtaA family protein [K02259; EC 1.17.99.9]
  KRR39_21205: HAMP domain-containing histidine kinase [K07653; EC 2.7.13.3]
  KRR39_21210: response regulator transcription factor [K07669]
  KRR39_01325: trypsin-like peptidase domain-containing protein [K08372; EC 3.4.21.-]
  KRR39_21200: trypsin-like peptidase domain-containing protein [K08372; EC 3.4.21.-]
  KRR39_14535: HAMP domain-containing histidine kinase [K07654; EC 2.7.13.3]
  KRR39_14540: response regulator transcription factor [K07670]
  KRR39_04440: VanW family protein [K18346]
  KRR39_01365: CoA ester lyase [K01644; EC 4.1.3.34]
  KRR39_03460: NADP-dependent malic enzyme [K00027; EC 1.1.1.38]
  KRR39_14100: NAD-dependent malic enzyme [K00027; EC 1.1.1.38]
  narH (KRR39_09095): nitrate reductase subunit beta [K00371; EC 1.7.5.1, 1.7.99.-]
  narI (KRR39_09085): respiratory nitrate reductase subunit gamma [K00374; EC 1.7.5.1, 1.7.99.-]
  narJ (KRR39_09090): nitrate reductase molybdenum cofactor assembly chaperone [K00373]
  csrA (KRR39_00955): carbon storage regulator CsrA [K03563]
  KRR39_12895: sensor histidine kinase [K07778; EC 2.7.13.3]
  KRR39_12890: response regulator transcription factor [K07693]
  KRR39_03165: GAF domain-containing sensor histidine kinase [K07682; EC 2.7.13.3]
  KRR39_03170: response regulator transcription factor [K07695]
  KRR39_12155: Flp family type IVb pilin [K02651]
  KRR39_12160: Flp family type IVb pilin [K02651]
  KRR39_14315: hypothetical protein [K02651]
  cpaB (KRR39_12120): Flp pilus assembly protein CpaB [K02279]
  tadA (KRR39_12125): Flp pilus assembly complex ATPase component TadA [K02283; EC 7.4.2.8]
  tadA (KRR39_14330): Flp pilus assembly complex ATPase component TadA [K02283; EC 7.4.2.8]
  KRR39_18630: TadA family conjugal transfer-associated ATPase [K02283; EC 7.4.2.8]
  KRR39_14325: type II secretion system F family protein [K12510]
  KRR39_18625: type II secretion system F family protein [K12510]
  KRR39_12140: type II secretion system F family protein [K12511]
  KRR39_14320: type II secretion system F family protein [K12511]
  KRR39_18620: type II secretion system F family protein [K12511]
  KRR39_04405: [protein-PII] uridylyltransferase [K00990; EC 2.7.7.59]
  KRR39_04395: P-II family nitrogen regulator [K04751]
  KRR39_04400: P-II family nitrogen regulator [K04751]
  KRR39_02165: glutamine synthetase family protein [K01915; EC 6.3.1.2]
  glnA (KRR39_12495): type I glutamate--ammonia ligase [K01915; EC 6.3.1.2]
  KRR39_12575: glutamine synthetase family protein [K01915; EC 6.3.1.2]
  KRR39_21375: glutamine synthetase family protein [K01915; EC 6.3.1.2]
  KRR39_07075: acetyl-CoA C-acetyltransferase [K00626; EC 2.3.1.9]
  KRR39_13675: acetyl-CoA C-acetyltransferase [K00626; EC 2.3.1.9]
  KRR39_20985: acetyl-CoA C-acetyltransferase [K00626; EC 2.3.1.9]
  KRR39_04710: cation:dicarboxylase symporter family transporter [K11103]
  KRR39_02940: hypothetical protein [K06282; EC 1.12.99.6]
  KRR39_02935: nickel-dependent hydrogenase large subunit [K06281; EC 1.12.99.6]
  KRR39_17280: Hpt domain-containing protein [K03407; EC 2.7.13.3]
  KRR39_18740: Crp/Fnr family transcriptional regulator [K10914]
  KRR39_10040: glutaminase [K01425; EC 3.5.1.2]
  KRR39_02320: cytochrome ubiquinol oxidase subunit I [K00425; EC 7.1.1.7]
  KRR39_03115: cytochrome ubiquinol oxidase subunit I [K00425; EC 7.1.1.7]
  KRR39_02325: cytochrome d ubiquinol oxidase subunit II [K00426; EC 7.1.1.7]
  cydB (KRR39_03110): cytochrome d ubiquinol oxidase subunit II [K00426; EC 7.1.1.7]
  KRR39_21225: low molecular weight phosphotyrosine protein phosphatase [K25307; EC 3.1.3.48]
  KRR39_02840: glycoside hydrolase family 6 protein [K01179; EC 3.2.1.4]

Name of this pathway: Two-component system - Nocardioides panacis
KEGG pathway nps02020
Class: Environmental Information Processing > Signal transduction
